# Sulfur metabolism - Streptococcus cristatus
KEGG pathway soi00920
Organism: Streptococcus cristatus (Prokaryotes > Bacteria > Bacilli > Streptococcus)
Derived from the reference map by orthology, which does not show that the pathway is active here.
Class: Metabolism > Energy metabolism

Sulfur is an essential element for life and the metabolism of organic sulfur compounds plays an important role in the global sulfur cycle. Sulfur occurs in various oxidation states ranging from +6 in sulfate to -2 in sulfide (H2S). Sulfate reduction can occur in both an energy consuming assimilatory pathway and an energy producing dissimilatory pathway. The assimilatory pathway, which is found in a wide range of organisms, produces reduced sulfur compounds for the biosynthesis of S-containing amino acids and does not lead to direct excretion of sulfide. In the dissimilatory pathway, which is restricted to obligatory anaerobic bacterial and archaeal lineages, sulfate (or sulfur) is the terminal electron acceptor of the respiratory chain producing large quantities of inorganic sulfide. Both pathways start from the activation of sulfate by reaction with ATP to form adenylyl sulfate (APS). In the assimilatory pathway APS is converted to 3'-phosphoadenylyl sulfate (PAPS) and then reduced to sulfite, and sulfite is further reduced to sulfide by the assimilatory sulfite reductase. In the dissimilatory pathway APS is directly reduced to sulfite, and sulfite is further reduced to sulfide by the dissimilatory sulfite reductase. The capacity for oxidation of sulfur is quite widespread among bacteria and archaea, comprising phototrophs and chemolithoautotrophs. The SOX (sulfur-oxidation) system is a well-known sulfur oxidation pathway and is found in both photosynthetic and non-photosynthetic sulfur-oxidizing bacteria. Green sulfur bacteria and purple sulfur bacteria carry out anoxygenic photosynthesis with reduced sulfur compounds such as sulfide and elemental sulfur, as well as thiosulfate (in some species with the SOX system), as the electron donor for photoautotrophic growth. In some chemolithoautotrophic sulfur oxidizers (such as Thiobacillus denitrificans), it has been suggested that dissimilatory sulfur reduction enzymes operate in the reverse direction, forming a sulfur oxidation pathway from sulfite to APS and then to sulfate.

Cysteine biosynthesis, serine => cysteine (module M00021, complete in this genome)
1. L-Serine => O-Acetyl-L-serine. L-Serine + Acetyl-CoA <=> O-Acetyl-L-serine + CoA (R00586, EC 2.3.1.30). Catalysed by serine O-acetyltransferase: I872_01480.
2. O-Acetyl-L-serine + Hydrogen sulfide => L-Cysteine. O-Acetyl-L-serine + Hydrogen sulfide <=> L-Cysteine + Acetate (R00897, EC 2.5.1.47). Catalysed by cysteine synthase: I872_06065.

Further reactions
3'-Phosphoadenylyl sulfate => Adenylyl sulfate. 3'-Phosphoadenylyl sulfate + H2O <=> Adenylyl sulfate + Orthophosphate (R00508, EC 3.1.3.7). Catalysed by bifunctional oligoribonuclease and PAP phosphatase NrnA: I872_01690.
O-Succinyl-L-homoserine + Hydrogen sulfide => Succinate + L-Homocysteine. O-Succinyl-L-homoserine + Hydrogen sulfide <=> L-Homocysteine + Succinate (R01288, EC 2.5.1.48). Catalysed by cystathionine gamma-synthase: I872_05885.
L-Homoserine => O-Succinyl-L-homoserine. Succinyl-CoA + L-Homoserine <=> CoA + O-Succinyl-L-homoserine (R01777, EC 2.3.1.46). Catalysed by homoserine O-succinyltransferase/O-acetyltransferase: I872_05370.

Modules complete in this genome
Cysteine biosynthesis, serine => cysteine (M00021)
